FMN biosynthesis in Sorangium cellulosum So ce56

Class: Cofactor biosynthesis. Proteins placed by automatic annotation (unreviewed entries).

Sub-pathway: FMN from riboflavin (ATP route)
Step 1 of 1: riboflavin kinase (EC 2.7.1.26); FAD synthase (EC 2.7.7.2). Genes: sce6933 (A9GXJ2)
  riboflavin + ATP = FMN + ADP + H(+) [RHEA:14357]
  FMN + ATP + H(+) = FAD + diphosphate [RHEA:17237]
